Clusters of the STRING functional association network
Organism: Psychrobacter pasteurii

De novo UMP biosynthetic process: pyrC_1 (Dihydroorotase); pyrB (Aspartate carbamoyltransferase); pyrD (Dihydroorotate dehydrogenase (quinone)); carA (Carbamoyl-phosphate synthase small chain); carB (Carbamoyl-phosphate synthase large chain); pyrF (Orotidine 5'-phosphate decarboxylase); pyrE (Orotate phosphoribosyltransferase)
Lipid oxidation, and Isoprenoid catabolic process: echA8_1 (Putative enoyl-CoA hydratase echA8); echA8_2 (Putative enoyl-CoA hydratase echA8); fadE (Acyl-coenzyme A dehydrogenase); paaF (2,3-dehydroadipyl-CoA hydratase); acrC_1 (Acryloyl-CoA reductase (NADH)); mmgC_2 (Acyl-CoA dehydrogenase); fadA_1 (Putative acyltransferase); fadJ (Fatty acid oxidation complex subunit alpha); acdA_2 (Acyl-CoA dehydrogenase); yngG (Hydroxymethylglutaryl-CoA lyase YngG); accA1 (Acetyl-/propionyl-coenzyme A carboxylase alpha chain); echA8_5 (Putative enoyl-CoA hydratase echA8); SJM37215.1 (Methylmalonyl-CoA carboxyltransferase 12S subunit); thlA (Acetyl-CoA acetyltransferase); fadB (Fatty acid oxidation complex subunit alpha); fadA_2 (3-ketoacyl-CoA thiolase); fabM (Trans-2-decenoyl-[acyl-carrier-protein] isomerase); caiD (Carnitinyl-CoA dehydratase); fadI (3-ketoacyl-CoA thiolase)
Mixed, incl. Pyrimidine nucleoside triphosphate metabolic process, and GMP metabolic process: dut (Deoxyuridine 5'-triphosphate nucleotidohydrolase); guaA_1 (GMP synthase [glutamine-hydrolyzing]); mazG (Nucleoside triphosphate pyrophosphohydrolase); pyrG (CTP synthase); dcd (Deoxycytidine triphosphate deaminase); ndk (Nucleoside diphosphate kinase); hpt (Hypoxanthine phosphoribosyltransferase); cpdA (3',5'-cyclic adenosine monophosphate phosphodiesterase CpdA); SJM37143.1 (Glutaredoxin); guaB (Inosine-5'-monophosphate dehydrogenase); apt (Adenine phosphoribosyltransferase); SJM37466.1 (HPP family protein); adk (Adenylate kinase); nrdA (Ribonucleoside-diphosphate reductase 1 subunit alpha); nrdB (Ribonucleoside-diphosphate reductase 1 subunit beta); tmk_2 (Thymidylate kinase); tilS (tRNA(Ile)-lysidine synthase); gmk (Guanylate kinase); SJM37755.1 (Non-canonical purine NTP pyrophosphatase); guaA_2 (GMP synthase [glutamine-hydrolyzing])
GMP biosynthetic process, and Purine nucleoside triphosphate catabolic process: guaA_1 (GMP synthase [glutamine-hydrolyzing]); mazG (Nucleoside triphosphate pyrophosphohydrolase); hpt (Hypoxanthine phosphoribosyltransferase); cpdA (3',5'-cyclic adenosine monophosphate phosphodiesterase CpdA); guaB (Inosine-5'-monophosphate dehydrogenase); apt (Adenine phosphoribosyltransferase); SJM37755.1 (Non-canonical purine NTP pyrophosphatase)
Lipid oxidation: echA8_1 (Putative enoyl-CoA hydratase echA8); echA8_2 (Putative enoyl-CoA hydratase echA8); fadE (Acyl-coenzyme A dehydrogenase); paaF (2,3-dehydroadipyl-CoA hydratase); acrC_1 (Acryloyl-CoA reductase (NADH)); mmgC_2 (Acyl-CoA dehydrogenase); fadA_1 (Putative acyltransferase); fadJ (Fatty acid oxidation complex subunit alpha); thlA (Acetyl-CoA acetyltransferase); fadB (Fatty acid oxidation complex subunit alpha); fadA_2 (3-ketoacyl-CoA thiolase); fabM (Trans-2-decenoyl-[acyl-carrier-protein] isomerase); caiD (Carnitinyl-CoA dehydratase); fadI (3-ketoacyl-CoA thiolase)
Pyrimidine nucleoside triphosphate metabolic process, and Ribonucleoside-diphosphate reductase complex: dut (Deoxyuridine 5'-triphosphate nucleotidohydrolase); pyrG (CTP synthase); dcd (Deoxycytidine triphosphate deaminase); ndk (Nucleoside diphosphate kinase); SJM37143.1 (Glutaredoxin); adk (Adenylate kinase); nrdA (Ribonucleoside-diphosphate reductase 1 subunit alpha); nrdB (Ribonucleoside-diphosphate reductase 1 subunit beta); tmk_2 (Thymidylate kinase); gmk (Guanylate kinase)
Ribonucleoside-diphosphate reductase complex, and Nucleobase-containing compound kinase activity: ndk (Nucleoside diphosphate kinase); adk (Adenylate kinase); nrdA (Ribonucleoside-diphosphate reductase 1 subunit alpha); nrdB (Ribonucleoside-diphosphate reductase 1 subunit beta); gmk (Guanylate kinase)
Thiolase, and 3-hydroxyacyl-CoA dehydrogenase, C-terminal: fadE (Acyl-coenzyme A dehydrogenase); mmgC_2 (Acyl-CoA dehydrogenase); fadA_1 (Putative acyltransferase); fadJ (Fatty acid oxidation complex subunit alpha); thlA (Acetyl-CoA acetyltransferase); fadB (Fatty acid oxidation complex subunit alpha); fadA_2 (3-ketoacyl-CoA thiolase); fadI (3-ketoacyl-CoA thiolase)
Mixed, incl. Pseudouridine synthase, RsuA/RluB/E/F, and Allosteric enzyme: pyrH (Uridylate kinase); rsuA (Ribosomal small subunit pseudouridine synthase A); rluB (Ribosomal large subunit pseudouridine synthase B); smc_2 (Chromosome partition protein Smc); upp (Uracil phosphoribosyltransferase); der (GTPase Der); rluE (Ribosomal large subunit pseudouridine synthase E); SJM37639.1 (Hypothetical protein); scpA (Segregation and condensation protein A); trpS (Tryptophan--tRNA ligase); cmk (Cytidylate kinase); tadA (tRNA-specific adenosine deaminase)
Pseudouridine synthase, RsuA/RluB/E/F, and Ferrous iron transport protein B: rsuA (Ribosomal small subunit pseudouridine synthase A); rluB (Ribosomal large subunit pseudouridine synthase B); der (GTPase Der); rluE (Ribosomal large subunit pseudouridine synthase E); cmk (Cytidylate kinase)
Vitamin metabolic process, and Coenzyme A biosynthesis: ribBA (Riboflavin biosynthesis protein RibBA); coaBC (Coenzyme A biosynthesis bifunctional protein CoaBC); ribA (GTP cyclohydrolase-2); coaE (Dephospho-CoA kinase); birA (Bifunctional ligase/repressor BirA); SJM37069.1 (Sulfite exporter TauE/SafE); folB (Dihydroneopterin aldolase); folK (2-amino-4-hydroxy-6- hydroxymethyldihydropteridinepyrophosphokinase); panB (3-methyl-2-oxobutanoate hydroxymethyltransferase); panC (Pantothenate synthetase); panD (Aspartate 1-decarboxylase precursor); ribF (Riboflavin biosynthesis protein RibF); mltG (Putative aminodeoxychorismate lyase); pabC (Aminodeoxychorismate lyase); coaX (Type III pantothenate kinase); ribH (6,7-dimethyl-8-ribityllumazine synthase); folE (GTP cyclohydrolase 1); folP (Dihydropteroate synthase); coaD (Phosphopantetheine adenylyltransferase); nrdR (Transcriptional repressor NrdR); ribD (Riboflavin biosynthesis protein RibD); ribE (Riboflavin synthase)
Riboflavin metabolic process, and Folic acid biosynthetic process: ribBA (Riboflavin biosynthesis protein RibBA); ribA (GTP cyclohydrolase-2); folB (Dihydroneopterin aldolase); folK (2-amino-4-hydroxy-6- hydroxymethyldihydropteridinepyrophosphokinase); ribF (Riboflavin biosynthesis protein RibF); mltG (Putative aminodeoxychorismate lyase); pabC (Aminodeoxychorismate lyase); ribH (6,7-dimethyl-8-ribityllumazine synthase); folE (GTP cyclohydrolase 1); folP (Dihydropteroate synthase); nrdR (Transcriptional repressor NrdR); ribD (Riboflavin biosynthesis protein RibD); ribE (Riboflavin synthase)
Riboflavin metabolic process: ribBA (Riboflavin biosynthesis protein RibBA); ribA (GTP cyclohydrolase-2); ribH (6,7-dimethyl-8-ribityllumazine synthase); ribD (Riboflavin biosynthesis protein RibD); ribE (Riboflavin synthase)
Folic acid biosynthetic process, and GTP cyclohydrolase activity: folB (Dihydroneopterin aldolase); folK (2-amino-4-hydroxy-6- hydroxymethyldihydropteridinepyrophosphokinase); mltG (Putative aminodeoxychorismate lyase); pabC (Aminodeoxychorismate lyase); folE (GTP cyclohydrolase 1); folP (Dihydropteroate synthase)
Coenzyme A metabolic process, and Pantothenate biosynthesis: coaBC (Coenzyme A biosynthesis bifunctional protein CoaBC); coaE (Dephospho-CoA kinase); panB (3-methyl-2-oxobutanoate hydroxymethyltransferase); panC (Pantothenate synthetase); panD (Aspartate 1-decarboxylase precursor); coaX (Type III pantothenate kinase); coaD (Phosphopantetheine adenylyltransferase)
Glycerophospholipid metabolic process, and Carbohydrate kinase, FGGY: SJM36182.1 (Putative FAD-linked oxidoreductase); glpD (Aerobic glycerol-3-phosphate dehydrogenase); lyx (L-xylulose/3-keto-L-gulonate kinase); cdsA (Phosphatidate cytidylyltransferase); ybhN (Inner membrane protein YbhN); cls_1 (Cardiolipin synthase); SJM36736.1 (2-acyl-glycerophospho-ethanolamine acyltransferase); SJM36737.1 (2-acyl-glycerophospho-ethanolamine acyltransferase); cls_2 (Cardiolipin synthase); plsB (Glycerol-3-phosphate acyltransferase); SJM37236.1 (Cytoplasmic glycerophosphodiester phosphodiesterase); gpsA (Glycerol-3-phosphate dehydrogenase [NAD(P)+]); clsA (Major cardiolipin synthase ClsA); SJM37402.1 (PGL/p-HBAD biosynthesis glycosyltransferase/MT3031); cls_3 (Cardiolipin synthase); psd (Phosphatidylserine decarboxylase proenzyme); pgpA (Phosphatidylglycerophosphatase A); glpK (Glycerol kinase); pgsA (CDP-diacylglycerol--glycerol-3-phosphate 3-phosphatidyltransferase); SJM38405.1 (CDP-alcohol phosphatidyltransferase)
Phosphatidylglycerol metabolic process, and CDP-alcohol phosphatidyltransferase: cls_1 (Cardiolipin synthase); cls_2 (Cardiolipin synthase); clsA (Major cardiolipin synthase ClsA); cls_3 (Cardiolipin synthase); psd (Phosphatidylserine decarboxylase proenzyme); pgpA (Phosphatidylglycerophosphatase A); pgsA (CDP-diacylglycerol--glycerol-3-phosphate 3-phosphatidyltransferase); SJM38405.1 (CDP-alcohol phosphatidyltransferase)
Alditol phosphate metabolic process, and Phosphate acyltransferases: SJM36182.1 (Putative FAD-linked oxidoreductase); glpD (Aerobic glycerol-3-phosphate dehydrogenase); lyx (L-xylulose/3-keto-L-gulonate kinase); cdsA (Phosphatidate cytidylyltransferase); SJM36736.1 (2-acyl-glycerophospho-ethanolamine acyltransferase); SJM36737.1 (2-acyl-glycerophospho-ethanolamine acyltransferase); plsB (Glycerol-3-phosphate acyltransferase); SJM37236.1 (Cytoplasmic glycerophosphodiester phosphodiesterase); gpsA (Glycerol-3-phosphate dehydrogenase [NAD(P)+]); glpK (Glycerol kinase)
Carbohydrate kinase, FGGY, and glycerol-3-phosphate catabolic process: SJM36182.1 (Putative FAD-linked oxidoreductase); glpD (Aerobic glycerol-3-phosphate dehydrogenase); lyx (L-xylulose/3-keto-L-gulonate kinase); SJM37236.1 (Cytoplasmic glycerophosphodiester phosphodiesterase); glpK (Glycerol kinase)
Phosphate acyltransferases, and CDP-diacylglycerol metabolic process: cdsA (Phosphatidate cytidylyltransferase); SJM36736.1 (2-acyl-glycerophospho-ethanolamine acyltransferase); SJM36737.1 (2-acyl-glycerophospho-ethanolamine acyltransferase); plsB (Glycerol-3-phosphate acyltransferase); gpsA (Glycerol-3-phosphate dehydrogenase [NAD(P)+])
